Pathway: Valine, leucine and isoleucine degradation - Planococcus faecalis
KEGG pathway pfae00280
Organism: Planococcus faecalis (Prokaryotes > Bacteria > Bacilli > Planococcus)
Genes are placed on KEGG's reference pathway by orthology. The organism may not use every step.
Class: Metabolism > Amino acid metabolism

[Leucine degradation, leucine => acetoacetate + acetyl-CoA (module M00036, partly present)]
1) L-Leucine <=> 4-Methyl-2-oxopentanoate. L-Leucine + 2-Oxoglutarate <=> 4-Methyl-2-oxopentanoate + L-Glutamate (R01090, EC 2.6.1.42). Catalysed by branched-chain amino acid aminotransferase: AJGP001_00625, AJGP001_16905.
2) 4-Methyl-2-oxopentanoate + Enzyme N6-(lipoyl)lysine => [Dihydrolipoyllysine-residue (2-methylpropanoyl)transferase] S-(3-methylbutanoyl)dihydrolipoyllysine. 4-Methyl-2-oxopentanoate + Thiamin diphosphate <=> 3-Methyl-1-hydroxybutyl-ThPP + CO2 (R07601, EC 1.2.4.4). Catalysed by 2-oxoisovalerate dehydrogenase E1 component subunit alpha: AJGP001_08030; 2-oxoisovalerate dehydrogenase E1 component subunit beta: AJGP001_08035. Then: 3-Methyl-1-hydroxybutyl-ThPP + Enzyme N6-(lipoyl)lysine <=> [Dihydrolipoyllysine-residue (2-methylpropanoyl)transferase] S-(3-methylbutanoyl)dihydrolipoyllysine + Thiamin diphosphate (R07602, EC 1.2.4.4). Catalysed by 2-oxoisovalerate dehydrogenase E1 component subunit alpha: AJGP001_08030; 2-oxoisovalerate dehydrogenase E1 component subunit beta: AJGP001_08035.
3) [Dihydrolipoyllysine-residue (2-methylpropanoyl)transferase] S-(3-methylbutanoyl)dihydrolipoyllysine => 3-Methylbutanoyl-CoA + Enzyme N6-(dihydrolipoyl)lysine. 3-Methylbutanoyl-CoA + Enzyme N6-(dihydrolipoyl)lysine <=> CoA + [Dihydrolipoyllysine-residue (2-methylpropanoyl)transferase] S-(3-methylbutanoyl)dihydrolipoyllysine (R04097, EC 2.3.1.168). Catalysed by 2-oxoisovalerate dehydrogenase E2 component (dihydrolipoyl transacylase): AJGP001_08040.
4) Enzyme N6-(dihydrolipoyl)lysine => Enzyme N6-(lipoyl)lysine. Enzyme N6-(dihydrolipoyl)lysine + NAD+ <=> Enzyme N6-(lipoyl)lysine + NADH + H+ (R07618, EC 1.8.1.4). Catalysed by dihydrolipoyl dehydrogenase: AJGP001_08025, AJGP001_11970.
5) From the product of step 3: 3-Methylbutanoyl-CoA => 3-Methylcrotonyl-CoA. 3-Methylbutanoyl-CoA + FAD <=> 3-Methylcrotonyl-CoA + FADH2 (R04095, EC 1.3.8.7). Catalysed by acyl-CoA dehydrogenase: AJGP001_02375, AJGP001_14855, AJGP001_14885, AJGP001_14915.
6) 3-Methylcrotonyl-CoA => 3-Methylglutaconyl-CoA. Reaction R04138. No gene is listed for this step.
7) 3-Methylglutaconyl-CoA <=> (S)-3-Hydroxy-3-methylglutaryl-CoA. Reaction R02085. No gene is listed for this step.
8) (S)-3-Hydroxy-3-methylglutaryl-CoA => Acetoacetate. (S)-3-Hydroxy-3-methylglutaryl-CoA <=> Acetyl-CoA + Acetoacetate (R01360, EC 4.1.3.4). Catalysed by hydroxymethylglutaryl-CoA lyase: AJGP001_10600, AJGP001_14980.

[Propanoyl-CoA metabolism, propanoyl-CoA => succinyl-CoA (module M00741, partly present)]
1) Propanoyl-CoA => (S)-Methylmalonyl-CoA. ATP + Propanoyl-CoA + HCO3- <=> ADP + Orthophosphate + (S)-Methylmalonyl-CoA (R01859, EC 6.4.1.3). Catalysed by propionyl-CoA carboxylase beta subunit: AJGP001_08075.
2) (S)-Methylmalonyl-CoA <=> (R)-Methylmalonyl-CoA. (R)-Methylmalonyl-CoA <=> (S)-Methylmalonyl-CoA (R02765, EC 5.1.99.1). Catalysed by methylmalonyl-CoA/ethylmalonyl-CoA epimerase: AJGP001_08070.
3) (R)-Methylmalonyl-CoA <=> Succinyl-CoA (R00833, EC 5.4.99.2). Catalysed by methylmalonyl-CoA mutase: AJGP001_08045, AJGP001_08050.

[Further reactions]
- L-Leucine <=> 4-Methyl-2-oxopentanoate. L-Leucine + H2O + NAD+ <=> 4-Methyl-2-oxopentanoate + Ammonia + NADH + H+ (R01088, EC 1.4.1.9). Catalysed by leucine dehydrogenase: AJGP001_08015.
- 3-Methyl-2-oxobutanoic acid + Thiamin diphosphate => 2-Methyl-1-hydroxypropyl-ThPP. 3-Methyl-2-oxobutanoic acid + Thiamin diphosphate <=> 2-Methyl-1-hydroxypropyl-ThPP + CO2 (R07599, EC 1.2.4.4). Catalysed by 2-oxoisovalerate dehydrogenase E1 component subunit alpha: AJGP001_08030; 2-oxoisovalerate dehydrogenase E1 component subunit beta: AJGP001_08035.
- 2-Methyl-1-hydroxypropyl-ThPP + Enzyme N6-(lipoyl)lysine <=> [Dihydrolipoyllysine-residue (2-methylpropanoyl)transferase] S-(2-methylpropanoyl)dihydrolipoyllysine + Thiamin diphosphate (R07600, EC 1.2.4.4). Catalysed by 2-oxoisovalerate dehydrogenase E1 component subunit alpha: AJGP001_08030; 2-oxoisovalerate dehydrogenase E1 component subunit beta: AJGP001_08035.
- (S)-3-Methyl-2-oxopentanoic acid + Thiamin diphosphate => 2-Methyl-1-hydroxybutyl-ThPP. (S)-3-Methyl-2-oxopentanoic acid + Thiamin diphosphate <=> 2-Methyl-1-hydroxybutyl-ThPP + CO2 (R07603, EC 1.2.4.4). Catalysed by 2-oxoisovalerate dehydrogenase E1 component subunit alpha: AJGP001_08030; 2-oxoisovalerate dehydrogenase E1 component subunit beta: AJGP001_08035.
- Enzyme N6-(lipoyl)lysine + 2-Methyl-1-hydroxybutyl-ThPP => [Dihydrolipoyllysine-residue (2-methylpropanoyl)transferase] S-(2-methylbutanoyl)dihydrolipoyllysine + Thiamin diphosphate. 2-Methyl-1-hydroxybutyl-ThPP + Enzyme N6-(lipoyl)lysine <=> [Dihydrolipoyllysine-residue (2-methylpropanoyl)transferase] S-(2-methylbutanoyl)dihydrolipoyllysine + Thiamin diphosphate (R07604, EC 1.2.4.4). Catalysed by 2-oxoisovalerate dehydrogenase E1 component subunit alpha: AJGP001_08030; 2-oxoisovalerate dehydrogenase E1 component subunit beta: AJGP001_08035.
- [Dihydrolipoyllysine-residue (2-methylpropanoyl)transferase] S-(2-methylbutanoyl)dihydrolipoyllysine => (S)-2-Methylbutanoyl-CoA + Enzyme N6-(dihydrolipoyl)lysine. (S)-2-Methylbutanoyl-CoA + Enzyme N6-(dihydrolipoyl)lysine <=> CoA + [Dihydrolipoyllysine-residue (2-methylpropanoyl)transferase] S-(2-methylbutanoyl)dihydrolipoyllysine (R03174, EC 2.3.1.168). Catalysed by 2-oxoisovalerate dehydrogenase E2 component (dihydrolipoyl transacylase): AJGP001_08040.
- (S)-2-Methylbutanoyl-CoA => 2-Methylbut-2-enoyl-CoA. (S)-2-Methylbutanoyl-CoA + Acceptor <=> 2-Methylbut-2-enoyl-CoA + Reduced acceptor (R03172, EC 1.3.8.1, 1.3.8.7). Catalysed by butyryl-CoA dehydrogenase: AJGP001_14050; acyl-CoA dehydrogenase: AJGP001_02375, AJGP001_14855, AJGP001_14885, AJGP001_14915.
- 2-Methylacetoacetyl-CoA => Propanoyl-CoA + Acetyl-CoA. Propanoyl-CoA + Acetyl-CoA <=> CoA + 2-Methylacetoacetyl-CoA (R00927, EC 2.3.1.16). Catalysed by acetyl-CoA acyltransferase: AJGP001_02365, AJGP001_05700.
- Acetyl-CoA <=> Acetoacetyl-CoA. 2 Acetyl-CoA <=> CoA + Acetoacetyl-CoA (R00238, EC 2.3.1.16, 2.3.1.9). Catalysed by acetyl-CoA C-acetyltransferase: AJGP001_10595, AJGP001_14065; acetyl-CoA acyltransferase: AJGP001_02365, AJGP001_05700.
- [Dihydrolipoyllysine-residue (2-methylpropanoyl)transferase] S-(2-methylpropanoyl)dihydrolipoyllysine => 2-Methylpropanoyl-CoA + Enzyme N6-(dihydrolipoyl)lysine. 2-Methylpropanoyl-CoA + Enzyme N6-(dihydrolipoyl)lysine <=> CoA + [Dihydrolipoyllysine-residue (2-methylpropanoyl)transferase] S-(2-methylpropanoyl)dihydrolipoyllysine (R02662, EC 2.3.1.168). Catalysed by 2-oxoisovalerate dehydrogenase E2 component (dihydrolipoyl transacylase): AJGP001_08040.
- 2-Methylpropanoyl-CoA => 2-Methylprop-2-enoyl-CoA. 2-Methylpropanoyl-CoA + Acceptor <=> 2-Methylprop-2-enoyl-CoA + Reduced acceptor (R02661, EC 1.3.8.1, 1.3.8.7). Catalysed by butyryl-CoA dehydrogenase: AJGP001_14050; acyl-CoA dehydrogenase: AJGP001_02375, AJGP001_14855, AJGP001_14885, AJGP001_14915.
- (S)-Methylmalonate semialdehyde => Methylmalonate. (S)-Methylmalonate semialdehyde + NAD+ + H2O <=> Methylmalonate + NADH + H+ (R03869, EC 1.2.1.3). Catalysed by aldehyde dehydrogenase (NAD+): AJGP001_04525, AJGP001_12240.
- Acetoacetate <=> Acetoacetyl-CoA. Succinyl-CoA + Acetoacetate <=> Succinate + Acetoacetyl-CoA (R00410, EC 2.8.3.5). Catalysed by 3-oxoacid CoA-transferase subunit A: AJGP001_06395; 3-oxoacid CoA-transferase subunit B: AJGP001_06400.
- L-Valine <=> 3-Methyl-2-oxobutanoic acid. L-Valine + 2-Oxoglutarate <=> 3-Methyl-2-oxobutanoic acid + L-Glutamate (R01214, EC 2.6.1.42). Catalysed by branched-chain amino acid aminotransferase: AJGP001_00625, AJGP001_16905.
- L-Valine <=> 3-Methyl-2-oxobutanoic acid. L-Valine + H2O + NAD+ <=> 3-Methyl-2-oxobutanoic acid + Ammonia + NADH + H+ (R01434, EC 1.4.1.9). Catalysed by leucine dehydrogenase: AJGP001_08015.
- L-Isoleucine <=> (S)-3-Methyl-2-oxopentanoic acid. L-Isoleucine + 2-Oxoglutarate <=> (S)-3-Methyl-2-oxopentanoic acid + L-Glutamate (R02199, EC 2.6.1.42). Catalysed by branched-chain amino acid aminotransferase: AJGP001_00625, AJGP001_16905.

[Compounds on the reference map, across all species]
Acetyl-CoA; Thiamin diphosphate; Succinyl-CoA; Propanoyl-CoA; L-Leucine; 3-Methyl-2-oxobutanoic acid; Acetoacetate; L-Valine; 4-Methyl-2-oxopentanoate; Acetoacetyl-CoA; 2-Methyl-3-oxopropanoate; (S)-3-Hydroxy-3-methylglutaryl-CoA; L-Isoleucine; 2-Methylpropanoyl-CoA; (S)-3-Methyl-2-oxopentanoic acid; (S)-Methylmalonyl-CoA; (R)-3-Amino-2-methylpropanoate; (R)-Methylmalonyl-CoA; Methylmalonate; 3-Methylbutanoyl-CoA; 3-Methylcrotonyl-CoA; 3-Methylglutaconyl-CoA; L-3-Aminoisobutanoate; 2-Methylacetoacetyl-CoA; 2-Methylbut-2-enoyl-CoA; 2-Methylprop-2-enoyl-CoA; (2S,3S)-3-Hydroxy-2-methylbutanoyl-CoA; Branched chain fatty acid; 3-Hydroxyisovaleryl-CoA; (S)-3-Hydroxyisobutyryl-CoA; (S)-3-Hydroxyisobutyrate; (S)-Methylmalonate semialdehyde; Enzyme N6-(lipoyl)lysine; Enzyme N6-(dihydrolipoyl)lysine; 3-Methyl-1-hydroxybutyl-ThPP; [Dihydrolipoyllysine-residue (2-methylpropanoyl)transferase] S-(3-methylbutanoyl)dihydrolipoyllysine; 2-Methyl-1-hydroxypropyl-ThPP; [Dihydrolipoyllysine-residue (2-methylpropanoyl)transferase] S-(2-methylpropanoyl)dihydrolipoyllysine; 2-Methyl-1-hydroxybutyl-ThPP; [Dihydrolipoyllysine-residue (2-methylpropanoyl)transferase] S-(2-methylbutanoyl)dihydrolipoyllysine; (S)-2-Methylbutanoyl-CoA; 3-Hydroxyisovalerate

[Related pathways]
- Citrate cycle (TCA cycle); Pyrimidine metabolism; Valine, leucine and isoleucine biosynthesis; Propanoate metabolism; Terpenoid backbone biosynthesis
